Pathway: Phenylalanine metabolism - Campylobacter molothri
KEGG pathway cmol00360
Organism: Campylobacter molothri (Prokaryotes > Bacteria > Campylobacterota > Campylobacter)
The steps and any description are KEGG's general ones. This genome's genes are matched to them by orthology.
Only part of this genome's gene assignments is listed here.
Class: Metabolism > Amino acid metabolism

## Reactions
- Phenylpyruvate <=> L-Phenylalanine. L-Phenylalanine + 2-Oxoglutarate <=> Phenylpyruvate + L-Glutamate (R00694, EC 2.6.1.1). Catalysed by aspartate aminotransferase: aspB (CMOL_0695).
